MapMan bin: Chromatin organisation > post-translational histone modification > histone lysine methylation > JmjC group histone demethylase activities > histone demethylase (PKDM9)
Species: Brassica rapa
Database: MapMan bin assignment (PLAZA 5.0)
Identifier: 12.3.3.8.6
Parent bin: Chromatin organisation > post-translational histone modification > histone lysine methylation > JmjC group histone demethylase activities

Genes assigned to this bin (2):
- BraA06t25008Z
- BraA10t45236Z
